Organism: Calotropis gigantea
Source: CgiganteaCyc enzyme list, placed on PMN pathways by enzyme name (computationally predicted pathway/genome database)

Reaction steps:
1. urate + dioxygen + H2O => (S)-5-hydroxyisourate + hydrogen peroxide (EC 1.7.3.3)
   enzyme: urate hydroxylase, encoded by CAL_G010996
2. (S)-5-hydroxyisourate + H2O => (S)-2-oxo-4-hydroxy-4-carboxy-5-ureidoimidazoline + H+ (EC 3.5.2.17)
   enzyme: 5-hydroxyisourate hydrolase, encoded by CAL_G009021, CAL_G009027
3. H+ + (S)-2-oxo-4-hydroxy-4-carboxy-5-ureidoimidazoline => (S)-(+)-allantoin + CO2 (EC 4.1.1.97)
   enzyme: 5-hydroxy-2-oxo-4-ureido-2,5-dihydro-1H imidazole-5-carboxylate decarboxylase, encoded by CAL_G009021, CAL_G009027

Genes (3): CAL_G010996, CAL_G009021, CAL_G009027

Pathway name: urate conversion to allantoin I

Identifier: PWY-5691
Pathway class: Urate Degradation
Linked pathways: (S)-(+)-allantoin -> Allantoin Degradation
Evidence in the reference record: computational, experimental
References: PMID 1998721

Summary (from the reference record of this pathway):
The purine degradation pathway plays an important role in nitrogen metabolism in most organisms. The final product of de novo purine biosynthesis, IMP, is degraded through sequential enzymatic steps into urate, which contains a high level of nitrogen [PMID 11891236] (see purine nucleotides degradation I (plants)). In most organisms, including some bacteria, plants, and certain animals, urate is metabolized via a common pathway, producing the stereospecific form (S)-(+)-allantoin as the final product [PMID 16317038]. Some organisms that are not able to degrade urate include humans, apes, birds and reptiles [PMID 16462750]. It has previously been thought that allantoin is formed from urate in a single step, catalyzed by sepiapterin reductase. However, it is now established that the process involves three different enzymes [PMID 16462750]. In the first step of the pathway factor-independent urate hydroxylase catalyzes the conversion of urate to 5-hydroxyisourate. 5-hydroxyisourate is relatively unstable, and indeed decomposes in vitro to yield allantoin. However, this spontaneous reaction is unlikely to be physiologically relevant, because spontaneous decomposition yields racemic allantoin, while organisms contain mostly the (S)-(+)-allantoin enantiomer. An enzyme that catalyzes the hydrolysis of the N1-C6 bond of 5-hydroxyisourate, forming 2-oxo-4-hydroxy-4-carboxy-5-ureidoimidazoline, has been discovered and isolated from Glycine max [PMID 10567345]. An enzyme that catalyzes the decarboxylation of 2-oxo-4-hydroxy-4-carboxy-5-ureidoimidazoline to (S)-(+)-allantoin was first discovered in mouse [PMID 16462750] and later purified from Arabidopsis thaliana col[PMID 20167108, 20511299] and Bacillus subtilis [PMID 17567580]. This pathway is part of various metaboilc processes, including both degradative pathways, such as the degradation of purines to glyoxylate and urea or ammonia, and biosynthetic pathways, such as the plant biosynthesis of ureides, which is part of the mechanism used by tropical legumes to trasport the nitrogen fixed by their bacterial symbionts in the root nodules to the rest of the plant (see ureide biosynthesis).
